Pyridoxine 5'-phosphate biosynthesis in Aliirhizobium cellulosilyticum

Class: Cofactor biosynthesis. Proteins placed by automatic annotation (unreviewed entries).

Sub-pathway: pyridoxine 5'-phosphate from D-erythrose 4-phosphate
Step 4 of 5: 4-hydroxythreonine-4-phosphate dehydrogenase (EC 1.1.1.262). Genes: pdxA (GGE31_004027, A0A7W6XCW2)
  4-(phosphooxy)-L-threonine + NAD(+) = 3-amino-2-oxopropyl phosphate + CO2 + NADH [RHEA:32275]
Step 5 of 5: pyridoxine 5'-phosphate synthase (EC 2.6.99.2). Genes: pdxJ (GGE31_000228, A0A7W6TA41)
  3-amino-2-oxopropyl phosphate + 1-deoxy-D-xylulose 5-phosphate = pyridoxine 5'-phosphate + phosphate + 2 H2O + H(+) [RHEA:15265]
